Organism: Caedimonas varicaedens. Proteins placed by automatic annotation (unreviewed entries).

Sub-pathway: 5-aminolevulinate from glycine
Step 1 of 1: 5-aminolevulinate synthase (EC 2.3.1.37). Genes: hemA (Cva_01218, A0A0K8MDD6)
  succinyl-CoA + glycine + H(+) = 5-aminolevulinate + CO2 + CoA [RHEA:12921]

Sub-pathway: coproporphyrinogen-III from 5-aminolevulinate
Step 1 of 4: porphobilinogen synthase (EC 4.2.1.24). Genes: hemB (Cva_01106, A0A0K8MD52)
  2 5-aminolevulinate = porphobilinogen + 2 H2O + H(+) [RHEA:24064]
Step 2 of 4: hydroxymethylbilane synthase (EC 2.5.1.61). Genes: hemC (Cva_00432, A0A0K8MBF0)
  4 porphobilinogen + H2O = hydroxymethylbilane + 4 NH4(+) [RHEA:13185]
Step 4 of 4: uroporphyrinogen decarboxylase (EC 4.1.1.37). Genes: hemE (Cva_00888, A0A0K8MCG2)
  uroporphyrinogen III + 4 H(+) = coproporphyrinogen III + 4 CO2 [RHEA:19865]

Sub-pathway: protoporphyrin-IX from protoporphyrinogen-IX
Step 1 of 1. Genes: Cva_00890 (A0A0K8MCP3)
  protoporphyrinogen IX + 3 A = protoporphyrin IX + 3 AH2 [RHEA:62000]

Pathway: protoporphyrin-IX biosynthesis (porphyrin-containing compound metabolism) in Caedimonas varicaedens.
